One subsystem of AGORA2 Rhodococcus equi 103S, a genome-scale metabolic model of Rhodococcus equi 103S, version 2.01: 12 reactions and 17 genes.

reaction | equation | compartment | EC | gene rule | PMID
4-oxalocrotonate tautomerase | 2-Hydroxymuconate ⇌ 4-Oxalocrotonate | cytosol | 5.3.2.6 | WP_005512856.1 | -
protocatechuate 3,4-dioxygenase | Protocatechuate + O2 → 3-Carboxy-cis,cis-muconate + 2 H+ | cytosol | 1.13.11.3 | REQ_RS16460 or REQ_RS16455 | -
2-Carboxy-2,5-dihydro-5-oxofuran-2-acetate lyase (decyclizing) | 2-Carboxy-2,5-dihydro-5-oxofuran-2-acetate ⇌ 3-Carboxy-cis,cis-muconate + H+ | cytosol | 5.5.1.2 | REQ_RS16465 or WP_013416753.1 | -
3-oxoadipyl-CoA thiolase | CoA + 3-Oxoadipyl-CoA → Acetyl-CoA + Succinyl-CoA | cytosol | 2.3.1.174 | WP_037084058.1 | -
1,2-dihydrodihydroxybenzoate dehydrogenase | cis-1,2-dihydroxycyclohexa-3,5-diene-1-carboxylate + NAD+ → Catechol + CO2 + H+ + NADH | cytosol | 1.3.1.25 | WP_013414935.1 | -
catechol 1,2-dioxygenase | Catechol + O2 → cis,cis-Muconate + H+ | cytosol | 1.13.11.1 | (WP_013414638.1 or REQ_RS01825) or (REQ_RS01825 or WP_013414638.1) | -
4-Carboxy-2-hydroxymuconate semialdehyde Hydrolase | 4-Carboxy-2-hydroxymuconate semialdehyde + H2O ⇌ 4-Carboxy-2-oxo-4-pentenoate + Formate + H+ | cytosol | - | REQ_RS09175 | -
4-carboxymuconolactone decarboxylase | 2-Carboxy-2,5-dihydro-5-oxofuran-2-acetate + H+ → 5-Oxo-4,5-dihydrofuran-2-acetate + CO2 | cytosol | 4.1.1.44 | (REQ_RS16470 or WP_013415297.1 or WP_005514551.1 or WP_013417054.1) or WP_013416178.1 | -
3-oxoadipate enol-lactone hydrolase | 5-Oxo-4,5-dihydrofuran-2-acetate + H2O → 3-Oxoadipate + H+ | cytosol | 3.1.1.24 | REQ_RS10040 or REQ_RS03720 | -
catechol:oxygen 1,2-oxidoreductase | 3-Chlorocatechol + O2 ⇌ 2-Chloro-cis,cis-muconate + 2 H+ | cytosol | - | REQ_RS01825 or WP_013414638.1 | -
catechol:oxygen 1,2-oxidoreductase | O2 + 3,4,6-Trichlorocatechol ⇌ 2 H+ + 2,3,5-Trichloro-cis,cis-muconate | cytosol | - | WP_013414638.1 or REQ_RS01825 | -
catechol 1,2-dioxygenase | 4-Chlorocatechol + O2 ⇌ 3-Chloro-cis,cis-muconate + 2 H+ | cytosol | - | WP_013414638.1 or REQ_RS01825 | -

Subsystem: Benzoate degradation